# Mismatch repair - Campylobacter avium
KEGG pathway cavi03430
Organism: Campylobacter avium (Prokaryotes > Bacteria > Campylobacterota > Campylobacter)
Projected from a reference pathway through KEGG orthologs, so not all of it need apply to this organism.
Class: Genetic Information Processing > Replication and repair

Genes
- mutS2 (CAV_0359): DNA mismatch binding protein, MutS2 family [K07456]
- rep (CAV_0769): ATP-dependent DNA helicase [K03657; EC 5.6.2.4]
- CAV_1069: UvrD/REP family helicase [K03657; EC 5.6.2.4]
- xseA (CAV_0184): exodeoxyribonuclease VII, large subunit [K03601; EC 3.1.11.6]
- xseB (CAV_0362): exodeoxyribonuclease VII, small subunit [K03602; EC 3.1.11.6]
- recJ (CAV_1670): single-stranded DNA-specific exonuclease [K07462; EC 3.1.-.-]
- ssb (CAV_0611): single-stranded DNA binding protein [K03111]
- dnaE (CAV_0268): DNA polymerase III, alpha subunit [K02337; EC 2.7.7.7]
- dnaN (CAV_0002): DNA polymerase III, beta subunit [K02338; EC 2.7.7.7]
- dnaX (CAV_1307): DNA polymerase III, gamma and tau subunits [K02343; EC 2.7.7.7]
- holA (CAV_0609): DNA polymerase III, delta subunit [K02340; EC 2.7.7.7]
- holB (CAV_0724): DNA polymerase III, delta prime subunit [K02341; EC 2.7.7.7]
- dnaQ (CAV_0435): DNA polymerase III, epsilon subunit [K02342; EC 2.7.7.7]
- ligA (CAV_0728): DNA ligase, NAD-dependent [K01972; EC 6.5.1.2]
- CAV_1673: adenine-specific DNA methyltransferase [K06223; EC 2.1.1.72]
